# Vesicle trafficking > ER export trafficking > Coat protein II (COPII) coatomer machinery > coat protein complex > Sec23/24 cargo adaptor subcomplex

Organism: Brassica oleracea
Source: MapMan bin assignment (PLAZA 5.0)

Vesicle trafficking > ER export trafficking > Coat protein II (COPII) coatomer machinery > coat protein complex > Sec23/24 cargo adaptor subcomplex > component Sec23 (6):
BolC8t46990H, BolC3t19956H, BolC7t43152H, BolC8t51695H, BolC4t25745H, BolC4t23311H

Vesicle trafficking > ER export trafficking > Coat protein II (COPII) coatomer machinery > coat protein complex > Sec23/24 cargo adaptor subcomplex > component Sec24 (5):
BolC1t00627H, BolC1t05569H, BolC3t16535H, BolC3t19190H, BolC5t34677H

Identifier: 22.1.1.1.3
Parent bin: Vesicle trafficking > ER export trafficking > Coat protein II (COPII) coatomer machinery > coat protein complex
Child terms with annotated genes: Vesicle trafficking > ER export trafficking > Coat protein II (COPII) coatomer machinery > coat protein complex > Sec23/24 cargo adaptor subcomplex > component Sec23 (6); Vesicle trafficking > ER export trafficking > Coat protein II (COPII) coatomer machinery > coat protein complex > Sec23/24 cargo adaptor subcomplex > component Sec24 (5)
